Selenocysteinyl-tRNA(Sec) biosynthesis in Serpentinicella alkaliphila

Class: Aminoacyl-tRNA biosynthesis. Proteins placed by automatic annotation (unreviewed entries).

Sub-pathway: L-seryl-tRNA(Sec) from L-serine and tRNA(Sec)
Step 1 of 1: serine--tRNA ligase (EC 6.1.1.11). Genes: serS (EDD79_102624, A0A4R2TDL6)
  tRNA(Sec) + L-serine + ATP = L-seryl-tRNA(Sec) + AMP + diphosphate + H(+) [RHEA:42580]
  tRNA(Ser) + L-serine + ATP = L-seryl-tRNA(Ser) + AMP + diphosphate + H(+) [RHEA:12292]
